Pathway: Efferocytosis - Marinicellulosiphila megalodicopiae
KEGG pathway mmeg04148
Organism: Marinicellulosiphila megalodicopiae (Prokaryotes > Bacteria > other Gammaproteobacteria > Marinicellulosiphila)
Genes are placed on KEGG's reference pathway by orthology. The organism may not use every step.
Only part of this genome's gene assignments is listed here.
Class: Cellular Processes > Transport and catabolism

[Genes]
* TYM08_P2500: ubiquinol-cytochrome c reductase iron-sulfur subunit [K00411; EC 7.1.1.8]
